MapMan bin: Protein homeostasis > ubiquitin-proteasome system > N-degron pathways > Pro/N-degron pathway > GID ubiquitination complex > component GID9
Species: Schrenkiella parvula
Database: MapMan bin assignment (PLAZA 5.0)
Identifier: 19.2.1.3.1.9
Parent bin: Protein homeostasis > ubiquitin-proteasome system > N-degron pathways > Pro/N-degron pathway > GID ubiquitination complex

Genes assigned to this bin (1):
- Sp5g07350
